Organism: Paragemmobacter straminiformis. Proteins placed by automatic annotation (unreviewed entries).

Other members. Genes: lspA (H7F16_11715, A0A842IAN9)

Pathway: lipoprotein biosynthesis (signal peptide cleavage) (protein modification) in Paragemmobacter straminiformis.
